2060067.5 (emmamglass/ProbioticsAndWomensHealth): Naphthalene degradation
Organism: Chimaeribacter californicus
5 reactions and 13 genes.
The model file names no subsystems; reactions are grouped by the subsystem or pathway that their identifiers have in BiGG, VMH, KEGG or MetaCyc, so a group may be only a fragment of its pathway.
Gene identifiers with a prefix, such as reh:H16_B1699, appear to be sequence matches in KEGG and can belong to other species.

- (2-Naphthyl)methanol + NAD ⇌ 2-Naphthaldehyde + NADH + H+ in the cytosol. Alcohol:Nad+ Oxidoreductase (EC 1.1.1.1), encoded by reh:H16_B1699 or ddl:Desdi_2924 or serf:L085_20795 or trb:HB776_05105 or xom:XOO1325 or sply:Q5A_014100 or efq:DR75_2149 or tmo:TMO_b0416 or sli:Slin_4200 or yre:HEC60_18280 or rei:IE4771_CH02086 or por:APT59_19780.
- 1-Naphthalenemethanol + NAD ⇌ 1-Naphthaldehyde + NADH + H+ in the cytosol. 1-Hydroxymethylnaphthalene:Nad+ Oxidoreductase (EC 1.1.1.1), encoded by reh:H16_B1699 or ddl:Desdi_2924 or serf:L085_20795 or trb:HB776_05105 or xom:XOO1325 or sply:Q5A_014100 or efq:DR75_2149 or tmo:TMO_b0416 or sli:Slin_4200 or yre:HEC60_18280 or rei:IE4771_CH02086 or por:APT59_19780.
- m-Cresotic acid + NADH + O2 + 2 H+ → H2O + NAD + CO2 + 4-Methylcatechol in the cytosol. Salicylate,Nadh:Oxygen Oxidoreductase (1-Hydroxylating,Decarboxylating) (EC 1.14.13.1), encoded by bgm:CAL15_04425.
- 3-Methylsalicylate + NADH + O2 + 2 H+ → 3-Methylcatechol + H2O + NAD + CO2 in the cytosol. Salicylate,Nadh:Oxygen Oxidoreductase (1-Hydroxylating,Decarboxylating) (EC 1.14.13.1), encoded by bgm:CAL15_04425.
- 4-Hydroxymethylsalicylate + NADH + O2 + 2 H+ → 4-Hydroxymethylcatechol + H2O + NAD + CO2 in the cytosol. Salicylate,Nadh:Oxygen Oxidoreductase (1-Hydroxylating,Decarboxylating) (EC 1.14.13.1), encoded by bgm:CAL15_04425.

Genes: reh:H16_B1699, ddl:Desdi_2924, serf:L085_20795, trb:HB776_05105, xom:XOO1325, sply:Q5A_014100, efq:DR75_2149, tmo:TMO_b0416, sli:Slin_4200, yre:HEC60_18280, rei:IE4771_CH02086, por:APT59_19780, bgm:CAL15_04425